One subsystem of Hypericibacter-adhaerens (paromita98/RECONSTRUCTION-OF-GENOME-SCALE-METABOLIC-MODEL), a genome-scale metabolic model of Hypericibacter adhaerens: 40 reactions and 13 genes.

- H+ + L-Alanine + Pimeloyl-CoA -> CO2 + CoA + 8-Amino-7-oxononanoate in the cytosol. 6-Carboxyhexanoyl-CoA:L-alanine C-carboxyhexanoyltransferase (decarboxylating) (EC 2.3.1.47), encoded by NZ_CP042582_1_1117429_1118562 or NZ_CP042582_1_2678532_2679731.
- H+ + NADH + (2E)-Dodecenoyl-[acp] -> NAD + Dodecanoyl-ACP in the cytosol. Dodecanoyl-[acyl-carrier protein]:malonyl-CoA C-acyltransferase(decarboxylating, oxoacyl- and enoyl-reducing) (EC 2.3.1.86), encoded by NZ_CP042582_1_1697096_1695576 or NZ_CP042582_1_1995473_1993839 or NZ_CP042582_1_2421667_2423262 or NZ_CP042582_1_289610_288066 or NZ_CP042582_1_3287269_3285674 or NZ_CP042582_1_4193535_4194311 or NZ_CP042582_1_4995552_4996958 or NZ_CP042582_1_5306979_5308640 or NZ_CP042582_1_5761636_5760167 or NZ_CP042582_1_972884_972138.
- (R)-3-Hydroxybutanoyl-[acyl-carrier protein] -> H2O + But-2-enoyl-[acyl-carrier protein] in the cytosol. (3R)-3-Hydroxybutanoyl-[acyl-carrier-protein] hydro-lyase (EC 4.2.1.59, 4.2.1.58, 4.2.1.60, 4.2.1.61), no gene assigned.
- H+ + NADH + But-2-enoyl-[acyl-carrier protein] -> NAD + Butyryl-ACP in the cytosol. Butyryl-[acyl-carrier protein]:malonyl-CoA C-acyltransferase(decarboxylating, oxoacyl- and enoyl-reducing) (EC 2.3.1.86), encoded by NZ_CP042582_1_1697096_1695576 or NZ_CP042582_1_1995473_1993839 or NZ_CP042582_1_2421667_2423262 or NZ_CP042582_1_289610_288066 or NZ_CP042582_1_3287269_3285674 or NZ_CP042582_1_4193535_4194311 or NZ_CP042582_1_4995552_4996958 or NZ_CP042582_1_5306979_5308640 or NZ_CP042582_1_5761636_5760167 or NZ_CP042582_1_972884_972138.
- (R)-3-Hydroxyacyl-[acyl-carrier protein] <-> H2O + But-2-enoyl-[acyl-carrier protein] in the cytosol. 3-hydroxyacyl-[acyl-carrier-protein] dehydratase (n-C4:0) (EC 4.2.1.59, 4.2.1.58, 4.2.1.60, 4.2.1.61), no gene assigned.
- D-3-Hydroxyhexanoyl-[acp] <-> H2O + (2E)-Hexenoyl-[acp] in the cytosol. (3R)-3-Hydroxybutanoyl-[acyl-carrier-protein] hydro-lyase (EC 2.3.1.86), encoded by NZ_CP042582_1_1697096_1695576 or NZ_CP042582_1_1995473_1993839 or NZ_CP042582_1_2421667_2423262 or NZ_CP042582_1_289610_288066 or NZ_CP042582_1_3287269_3285674 or NZ_CP042582_1_4995552_4996958 or NZ_CP042582_1_5306979_5308640 or NZ_CP042582_1_5761636_5760167.
- H+ + NADH + (2E)-Hexenoyl-[acp] -> NAD + Hexanoyl-ACP in the cytosol. Hexanoyl-[acyl-carrier protein]:malonyl-CoA C-acyltransferase(decarboxylating, oxoacyl- and enoyl-reducing) (EC 2.3.1.86), encoded by NZ_CP042582_1_1697096_1695576 or NZ_CP042582_1_1995473_1993839 or NZ_CP042582_1_2421667_2423262 or NZ_CP042582_1_289610_288066 or NZ_CP042582_1_3287269_3285674 or NZ_CP042582_1_4193535_4194311 or NZ_CP042582_1_4995552_4996958 or NZ_CP042582_1_5306979_5308640 or NZ_CP042582_1_5761636_5760167 or NZ_CP042582_1_972884_972138.
- R-3-hydroxypalmitoyl-acyl-carrierprotein- <-> H2O + (2E)-Hexadecenoyl-[acp] in the cytosol. (3R)-3-Hydroxypalmitoyl-[acyl-carrier-protein] hydro-lyase (EC 2.3.1.86), encoded by NZ_CP042582_1_1697096_1695576 or NZ_CP042582_1_1995473_1993839 or NZ_CP042582_1_2421667_2423262 or NZ_CP042582_1_289610_288066 or NZ_CP042582_1_3287269_3285674 or NZ_CP042582_1_4995552_4996958 or NZ_CP042582_1_5306979_5308640 or NZ_CP042582_1_5761636_5760167.
- H+ + NADH + (2E)-Hexadecenoyl-[acp] -> NAD + hexadecanoyl-acp in the cytosol. Hexadecanoyl-[acyl-carrier protein]:malonyl-CoA C-acyltransferase(decarboxylating, oxoacyl- and enoyl-reducing) (EC 2.3.1.86), encoded by NZ_CP042582_1_1697096_1695576 or NZ_CP042582_1_1995473_1993839 or NZ_CP042582_1_2421667_2423262 or NZ_CP042582_1_289610_288066 or NZ_CP042582_1_3287269_3285674 or NZ_CP042582_1_4193535_4194311 or NZ_CP042582_1_4995552_4996958 or NZ_CP042582_1_5306979_5308640 or NZ_CP042582_1_5761636_5760167 or NZ_CP042582_1_972884_972138.
- H+ + NADH + (2E)-Hexadecenoyl-[acp] -> NAD + Palmitoyl-ACP in the cytosol. trans hexadecenoyl-[acp] reductase (EC 1.3.1.9), encoded by NZ_CP042582_1_4193535_4194311 or NZ_CP042582_1_972884_972138.
- (R)-3-Hydroxyoctanoyl-[acyl-carrier protein] -> H2O + (2E)-Octenoyl-[acp] in the cytosol. (3R)-3-Hydroxybutanoyl-[acyl-carrier-protein] hydro-lyase (EC 2.3.1.86), encoded by NZ_CP042582_1_1697096_1695576 or NZ_CP042582_1_1995473_1993839 or NZ_CP042582_1_2421667_2423262 or NZ_CP042582_1_289610_288066 or NZ_CP042582_1_3287269_3285674 or NZ_CP042582_1_4995552_4996958 or NZ_CP042582_1_5306979_5308640 or NZ_CP042582_1_5761636_5760167.
- H+ + NADH + (2E)-Octenoyl-[acp] -> NAD + Octanoyl-ACP in the cytosol. Octanoyl-[acyl-carrier protein]:malonyl-CoA C-acyltransferase(decarboxylating, oxoacyl- and enoyl-reducing) (EC 2.3.1.86), encoded by NZ_CP042582_1_1697096_1695576 or NZ_CP042582_1_1995473_1993839 or NZ_CP042582_1_2421667_2423262 or NZ_CP042582_1_289610_288066 or NZ_CP042582_1_3287269_3285674 or NZ_CP042582_1_4193535_4194311 or NZ_CP042582_1_4995552_4996958 or NZ_CP042582_1_5306979_5308640 or NZ_CP042582_1_5761636_5760167 or NZ_CP042582_1_972884_972138.
- HMA <-> H2O + (2E)-Tetradecenoyl-[acp] in the cytosol. (3R)-3-Hydroxypalmitoyl-[acyl-carrier-protein] hydro-lyase (EC 2.3.1.86), encoded by NZ_CP042582_1_1697096_1695576 or NZ_CP042582_1_1995473_1993839 or NZ_CP042582_1_2421667_2423262 or NZ_CP042582_1_289610_288066 or NZ_CP042582_1_3287269_3285674 or NZ_CP042582_1_4995552_4996958 or NZ_CP042582_1_5306979_5308640 or NZ_CP042582_1_5761636_5760167.
- H+ + NADH + (2E)-Tetradecenoyl-[acp] -> NAD + Myristoyl-ACP in the cytosol. Tetradecanoyl-[acyl-carrier protein]:malonyl-CoA C-acyltransferase(decarboxylating, oxoacyl- and enoyl-reducing) (EC 2.3.1.86), encoded by NZ_CP042582_1_1697096_1695576 or NZ_CP042582_1_1995473_1993839 or NZ_CP042582_1_2421667_2423262 or NZ_CP042582_1_289610_288066 or NZ_CP042582_1_3287269_3285674 or NZ_CP042582_1_4193535_4194311 or NZ_CP042582_1_4995552_4996958 or NZ_CP042582_1_5306979_5308640 or NZ_CP042582_1_5761636_5760167 or NZ_CP042582_1_972884_972138.
- NADP + R-3-hydroxypalmitoyl-acyl-carrierprotein- <-> H+ + NADPH + 3-oxohexadecanoyl-acp in the cytosol. (3R)-3-Hydroxypalmitoyl-[acyl-carrier-protein]:NADP+ oxidoreductase (EC 2.3.1.86), encoded by NZ_CP042582_1_1697096_1695576 or NZ_CP042582_1_1995473_1993839 or NZ_CP042582_1_2421667_2423262 or NZ_CP042582_1_289610_288066 or NZ_CP042582_1_3287269_3285674 or NZ_CP042582_1_3499693_3498959 or NZ_CP042582_1_4995552_4996958 or NZ_CP042582_1_5306979_5308640 or NZ_CP042582_1_5761636_5760167.
- NADP + D-3-Hydroxyhexanoyl-[acp] <-> H+ + NADPH + 3-Oxohexanoyl-[acp] in the cytosol. (3R)-3-Hydroxyhexanoyl-[acyl-carrier-protein]:NADP+ oxidoreductase (EC 2.3.1.86), encoded by NZ_CP042582_1_1697096_1695576 or NZ_CP042582_1_1995473_1993839 or NZ_CP042582_1_2421667_2423262 or NZ_CP042582_1_289610_288066 or NZ_CP042582_1_3287269_3285674 or NZ_CP042582_1_3499693_3498959 or NZ_CP042582_1_4995552_4996958 or NZ_CP042582_1_5306979_5308640 or NZ_CP042582_1_5761636_5760167.
- H+ + NADPH + 3-oxodecanoyl-acp -> NADP + (R)-3-Hydroxydecanoyl-[acyl-carrier protein] in the cytosol. (3R)-3-Hydroxydecanoyl-[acyl-carrier-protein]:NADP+ oxidoreductase (EC 2.3.1.86), encoded by NZ_CP042582_1_1697096_1695576 or NZ_CP042582_1_1995473_1993839 or NZ_CP042582_1_2421667_2423262 or NZ_CP042582_1_289610_288066 or NZ_CP042582_1_3287269_3285674 or NZ_CP042582_1_3499693_3498959 or NZ_CP042582_1_4995552_4996958 or NZ_CP042582_1_5306979_5308640 or NZ_CP042582_1_5761636_5760167.
- (R)-3-Hydroxydecanoyl-[acyl-carrier protein] <-> H2O + (2E)-Decenoyl-[acp] in the cytosol. (3R)-3-Hydroxybutanoyl-[acyl-carrier-protein] hydro-lyase (EC 2.3.1.86), encoded by NZ_CP042582_1_1697096_1695576 or NZ_CP042582_1_1995473_1993839 or NZ_CP042582_1_2421667_2423262 or NZ_CP042582_1_289610_288066 or NZ_CP042582_1_3287269_3285674 or NZ_CP042582_1_4995552_4996958 or NZ_CP042582_1_5306979_5308640 or NZ_CP042582_1_5761636_5760167.
- H+ + NADH + (2E)-Decenoyl-[acp] -> NAD + Decanoyl-ACP in the cytosol. Decanoyl-[acyl-carrier protein]:malonyl-CoA C-acyltransferase(decarboxylating, oxoacyl- and enoyl-reducing) (EC 2.3.1.86), encoded by NZ_CP042582_1_1697096_1695576 or NZ_CP042582_1_1995473_1993839 or NZ_CP042582_1_2421667_2423262 or NZ_CP042582_1_289610_288066 or NZ_CP042582_1_3287269_3285674 or NZ_CP042582_1_4193535_4194311 or NZ_CP042582_1_4995552_4996958 or NZ_CP042582_1_5306979_5308640 or NZ_CP042582_1_5761636_5760167 or NZ_CP042582_1_972884_972138.
- NADP + (R)-3-Hydroxybutanoyl-[acyl-carrier protein] <-> H+ + NADPH + Acetoacetyl-ACP in the cytosol. (3R)-3-Hydroxybutanoyl-[acyl-carrier protein]:NADP+ oxidoreductase (EC 2.3.1.86), encoded by NZ_CP042582_1_1697096_1695576 or NZ_CP042582_1_1995473_1993839 or NZ_CP042582_1_2421667_2423262 or NZ_CP042582_1_289610_288066 or NZ_CP042582_1_3287269_3285674 or NZ_CP042582_1_3499693_3498959 or NZ_CP042582_1_4995552_4996958 or NZ_CP042582_1_5306979_5308640 or NZ_CP042582_1_5761636_5760167.
- NADP + D-3-Hydroxydodecanoyl-[acp] <-> H+ + NADPH + 3-oxododecanoyl-acp in the cytosol. (3R)-3-Hydroxydodecanoyl-[acyl-carrier-protein]:NADP+ oxidoreductase (EC 2.3.1.86), encoded by NZ_CP042582_1_1697096_1695576 or NZ_CP042582_1_1995473_1993839 or NZ_CP042582_1_2421667_2423262 or NZ_CP042582_1_289610_288066 or NZ_CP042582_1_3287269_3285674 or NZ_CP042582_1_3499693_3498959 or NZ_CP042582_1_4995552_4996958 or NZ_CP042582_1_5306979_5308640 or NZ_CP042582_1_5761636_5760167.
- NADP + (R)-3-Hydroxyoctanoyl-[acyl-carrier protein] <-> H+ + NADPH + 3-oxooctanoyl-acp in the cytosol. (3R)-3-Hydroxyoctanoyl-[acyl-carrier-protein]:NADP+ oxidoreductase (EC 2.3.1.86), encoded by NZ_CP042582_1_1697096_1695576 or NZ_CP042582_1_1995473_1993839 or NZ_CP042582_1_2421667_2423262 or NZ_CP042582_1_289610_288066 or NZ_CP042582_1_3287269_3285674 or NZ_CP042582_1_3499693_3498959 or NZ_CP042582_1_4995552_4996958 or NZ_CP042582_1_5306979_5308640 or NZ_CP042582_1_5761636_5760167.
- NADP + HMA <-> H+ + NADPH + 3-oxotetradecanoyl-acp in the cytosol. (3R)-3-Hydroxytetradecanoyl-[acyl-carrier-protein]:NADP+ oxidoreductase (EC 2.3.1.86), encoded by NZ_CP042582_1_1697096_1695576 or NZ_CP042582_1_1995473_1993839 or NZ_CP042582_1_2421667_2423262 or NZ_CP042582_1_289610_288066 or NZ_CP042582_1_3287269_3285674 or NZ_CP042582_1_3499693_3498959 or NZ_CP042582_1_4995552_4996958 or NZ_CP042582_1_5306979_5308640 or NZ_CP042582_1_5761636_5760167.
- H+ + NADH + trans-2,3-Dehydroacyl-[acyl-carrier protein] -> NAD + Acyl-[acyl-carrier protein] in the cytosol. acyl-[acyl-carrier-protein]:NAD+ oxidoreductase (EC 1.3.1.9), encoded by NZ_CP042582_1_4193535_4194311 or NZ_CP042582_1_972884_972138.
- R-3-hydroxypalmitoyl-acyl-carrierprotein- <-> H2O + 2-Hexadecenoyl-[acyl-carrier protein] in the cytosol. (3R)-3-Hydroxypalmitoyl-[acyl-carrier protein] hydro-lyase (EC 4.2.1.59, 4.2.1.58, 4.2.1.60, 4.2.1.61), no gene assigned.
- H+ + NADH + (2E)-Octadecenoyl-[acp] -> NAD + Stearoyl-[acyl-carrier protein] in the cytosol. rxn07579 (EC 1.3.1.9), encoded by NZ_CP042582_1_4193535_4194311 or NZ_CP042582_1_972884_972138.
- H+ + NADPH + 3-oxo-cis-dodec-5-enoyl-[acyl-carrier protein] <-> NADP + (R)-3-hydroxy-cis-dodec-5-enoyl-[acyl-carrier protein] in the cytosol. 3-oxoacyl-[acyl-carrier-protein] reductase (n-C12:1) (EC 1.1.1.100), encoded by NZ_CP042582_1_3499693_3498959.
- (R)-3-hydroxy-cis-dodec-5-enoyl-[acyl-carrier protein] -> H2O + trans-3-cis-5-dodecenoyl-[acyl-carrier protein] in the cytosol. 3-hydroxyacyl-[acyl-carrier-protein] dehydratase (n-C12:1) (EC 4.2.1.59, 4.2.1.58, 4.2.1.60, 4.2.1.61), no gene assigned.
- H+ + NADH + trans-3-cis-5-dodecenoyl-[acyl-carrier protein] <-> NAD + cis-dodec-5-enoyl-[acyl-carrier protein] in the cytosol. enoyl-[acyl-carrier-protein] reductase (NADH) (n-C12:1) (EC 1.3.1.9), encoded by NZ_CP042582_1_4193535_4194311 or NZ_CP042582_1_972884_972138.
- H+ + NADPH + 3-oxo-cis-myristol-7-eoyl-[acyl-carrier protein] <-> NADP + (R)-3-hydroxy-cis-myristol-7-eoyl-[acyl-carrier protein] in the cytosol. 3-oxoacyl-[acyl-carrier-protein] reductase (n-C14:1) (EC 1.1.1.100), encoded by NZ_CP042582_1_3499693_3498959.
- (R)-3-hydroxy-cis-myristol-7-eoyl-[acyl-carrier protein] -> H2O + trans-3-cis-7-myristoleoyl-[acyl-carrier protein] in the cytosol. 3-hydroxyacyl-[acyl-carrier-protein] dehydratase (n-C14:1) (EC 4.2.1.59, 4.2.1.58, 4.2.1.60, 4.2.1.61), no gene assigned.
- H+ + NADH + trans-3-cis-7-myristoleoyl-[acyl-carrier protein] <-> NAD + Tetradecenoyl-ACP in the cytosol. enoyl-[acyl-carrier-protein] reductase (NADH) (n-C14:1) (EC 1.3.1.9), encoded by NZ_CP042582_1_4193535_4194311 or NZ_CP042582_1_972884_972138.
- H+ + NADPH + 3-oxo-cis-palm-9-eoyl-[acyl-carrier protein] <-> NADP + (R)-3-hydroxy-cis-palm-9-eoyl-[acyl-carrier protein] in the cytosol. 3-oxoacyl-[acyl-carrier-protein] reductase (n-C16:1) (EC 1.1.1.100), encoded by NZ_CP042582_1_3499693_3498959.
- (R)-3-hydroxy-cis-palm-9-eoyl-[acyl-carrier protein] -> H2O + trans-3-cis-9-palmitoleoyl-[acyl-carrier protein] in the cytosol. 3-hydroxyacyl-[acyl-carrier-protein] dehydratase (n-C16:1) (EC 4.2.1.59, 4.2.1.58, 4.2.1.60, 4.2.1.61), no gene assigned.
- H+ + NADH + trans-3-cis-9-palmitoleoyl-[acyl-carrier protein] <-> NAD + Hexadecenoyl-ACP in the cytosol. enoyl-[acyl-carrier-protein] reductase (NADH) (n-C16:1) (EC 1.3.1.9), encoded by NZ_CP042582_1_4193535_4194311 or NZ_CP042582_1_972884_972138.
- H+ + NADPH + 3-Oxooctadecanoyl-[acyl-carrier protein] <-> NADP + R-3-Hydroxyoctadecanoyl-acyl-carrierprotein- in the cytosol. 3-oxoacyl-[acyl-carrier-protein] reductase (n-C18:0) (EC 1.1.1.100), encoded by NZ_CP042582_1_3499693_3498959.
- R-3-Hydroxyoctadecanoyl-acyl-carrierprotein- -> H2O + trans-octadec-2-enoyl-[acyl-carrier protein] in the cytosol. 3-hydroxyacyl-[acyl-carrier-protein] dehydratase (n-C18:0) (EC 4.2.1.59, 4.2.1.58, 4.2.1.60, 4.2.1.61), no gene assigned.
- H+ + NADPH + 3-oxo-cis-vacc-11-enoyl-[acyl-carrier protein] <-> NADP + (R)-3-hydroxy-cis-vacc-11-enoyl-[acyl-carrier protein] in the cytosol. 3-oxoacyl-[acyl-carrier-protein] reductase (n-C18:1) (EC 1.1.1.100), encoded by NZ_CP042582_1_3499693_3498959.
- (R)-3-hydroxy-cis-vacc-11-enoyl-[acyl-carrier protein] -> H2O + trans-3-cis-11-vacceoyl-[acyl-carrier protein] in the cytosol. 3-hydroxyacyl-[acyl-carrier-protein] dehydratase (n-C18:1) (EC 4.2.1.59, 4.2.1.58, 4.2.1.60, 4.2.1.61), no gene assigned.
- H+ + NADH + trans-3-cis-11-vacceoyl-[acyl-carrier protein] <-> NAD + Octadecenoyl-ACP in the cytosol. enoyl-[acyl-carrier-protein] reductase (NADH) (n-C18:1) (EC 1.3.1.9), encoded by NZ_CP042582_1_4193535_4194311 or NZ_CP042582_1_972884_972138.

Genes: NZ_CP042582_1_1117429_1118562, NZ_CP042582_1_2678532_2679731, NZ_CP042582_1_1697096_1695576, NZ_CP042582_1_1995473_1993839, NZ_CP042582_1_2421667_2423262, NZ_CP042582_1_289610_288066, NZ_CP042582_1_3287269_3285674, NZ_CP042582_1_4193535_4194311, NZ_CP042582_1_4995552_4996958, NZ_CP042582_1_5306979_5308640, NZ_CP042582_1_5761636_5760167, NZ_CP042582_1_972884_972138, NZ_CP042582_1_3499693_3498959

Subsystem: 8-amino-7-oxononanoate biosynthesis IV